Organism: Solanum lycopersicum
Source: MapMan bin assignment (PLAZA 5.0)

Genes assigned to this bin (1):
- LOC101261294 (auxin transport protein BIG)

MapMan bin: Phytohormone action > auxin > transport > polar auxin transport > regulatory protein (BIG)
Identifier: 11.2.4.1.3
Parent bin: Phytohormone action > auxin > transport > polar auxin transport
